Organism: Solanum tuberosum
Source: MapMan bin assignment (Mercator4 v7, UniTato)

Genes assigned to this bin (1):
- Soltu.DM.04G028330

MapMan bin: Vesicle trafficking > exocytic trafficking > Exocyst complex > component *(SEC6)
Identifier: 22.4.1.4
Parent bin: Vesicle trafficking > exocytic trafficking > Exocyst complex
